# Polyketide sugar unit biosynthesis - Polaribacter haliotis
KEGG pathway phal00523
Organism: Polaribacter haliotis (Prokaryotes > Bacteria > Bacteroidota > Polaribacter)
Derived from the reference map by orthology, which does not show that the pathway is active here.
Class: Metabolism > Metabolism of terpenoids and polyketides

dTDP-L-Rha biosynthesis, Glc-1P => dTDP-L-Rha (module M00793, complete in this genome):
Step 1: D-Glucose 1-phosphate => dTDP-glucose. dTTP + D-Glucose 1-phosphate <=> Diphosphate + dTDP-glucose (R02328, EC 2.7.7.24). Catalysed by glucose-1-phosphate thymidylyltransferase: H9I45_09860, rfbA (H9I45_09965).
Step 2: dTDP-glucose => dTDP-4-oxo-6-deoxy-D-glucose. dTDP-glucose <=> dTDP-4-oxo-6-deoxy-D-glucose + H2O (R06513, EC 4.2.1.46). Catalysed by dTDP-glucose 4,6-dehydratase: rfbB (H9I45_09970).
Step 3: dTDP-4-oxo-6-deoxy-D-glucose <=> dTDP-4-dehydro-beta-L-rhamnose (R06514, EC 5.1.3.13). Catalysed by dTDP-4-dehydrorhamnose 3,5-epimerase: rfbC (H9I45_09960).
Step 4: dTDP-4-dehydro-beta-L-rhamnose => dTDP-L-rhamnose. dTDP-L-rhamnose + NADP+ <=> dTDP-4-dehydro-beta-L-rhamnose + NADPH + H+ (R02777, EC 1.1.1.133). Catalysed by dTDP-4-dehydrorhamnose reductase: H9I45_14825.

Modules complete in this genome:
* dTDP-L-Rha biosynthesis, Glc-1P => dTDP-L-Rha (M00793)
